RNA biosynthesis > RNA polymerase II-dependent transcription > transcription co-activation > MEDIATOR complex > head module > component MED6
Lactuca sativa, MapMan bin assignment (PLAZA 5.0)

Identifier: 15.3.4.4.1.1
Parent bin: RNA biosynthesis > RNA polymerase II-dependent transcription > transcription co-activation > MEDIATOR complex > head module

Genes assigned to this bin (2):
- Lsat_1_v5_gn_5_181040
- Lsat_1_v5_gn_2_99820
